Purine metabolism - Acinetobacter proteolyticus
KEGG pathway aprl00230
Organism: Acinetobacter proteolyticus (Prokaryotes > Bacteria > other Gammaproteobacteria > Acinetobacter)
The steps and any description are KEGG's general ones. This genome's genes are matched to them by orthology.
Only part of this genome's gene assignments is listed here.
Class: Metabolism > Nucleotide metabolism

Guanine ribonucleotide biosynthesis, IMP => GDP,GTP (module M00050, complete in this genome)
1) IMP => Xanthosine 5'-phosphate. IMP + NAD+ + H2O <=> Xanthosine 5'-phosphate + NADH + H+ (R01130, EC 1.1.1.205). Catalysed by IMP dehydrogenase: guaB (PY247_06460).
2) Xanthosine 5'-phosphate => GMP. ATP + Xanthosine 5'-phosphate + Ammonia <=> AMP + Diphosphate + GMP (R01230, EC 6.3.5.2). Catalysed by GMP synthase (glutamine-hydrolysing): guaA (PY247_04755), PY247_13830. Alternatively: ATP + Xanthosine 5'-phosphate + L-Glutamine + H2O <=> AMP + Diphosphate + GMP + L-Glutamate (R01231, EC 6.3.5.2). Catalysed by GMP synthase (glutamine-hydrolysing): guaA, PY247_13830.
3) GMP <=> GDP. ATP + GMP <=> ADP + GDP (R00332, EC 2.7.4.8). Catalysed by guanylate kinase: gmk (PY247_07285).
4) GDP <=> GTP. ATP + GDP <=> ADP + GTP (R00330, EC 2.7.4.6). Catalysed by nucleoside-diphosphate kinase: ndk (PY247_02340).

De novo purine biosynthesis, PRPP + glutamine => IMP (module M00048, partly present)
1) 5-Phospho-alpha-D-ribose 1-diphosphate + L-Glutamine => 5-Phosphoribosylamine. Reaction R01072.
2) 5-Phosphoribosylamine => 5'-Phosphoribosylglycinamide. ATP + 5-Phosphoribosylamine + Glycine <=> ADP + Orthophosphate + 5'-Phosphoribosylglycinamide (R04144, EC 6.3.4.13). Catalysed by phosphoribosylamine---glycine ligase: purD (PY247_13450).
3) 5'-Phosphoribosylglycinamide => 5'-Phosphoribosyl-N-formylglycinamide. 10-Formyltetrahydrofolate + 5'-Phosphoribosylglycinamide <=> Tetrahydrofolate + 5'-Phosphoribosyl-N-formylglycinamide (R04325, EC 2.1.2.2). Catalysed by phosphoribosylglycinamide formyltransferase 1: purN (PY247_13040). Alternatively: Formate + ATP + 5'-Phosphoribosylglycinamide <=> ADP + Orthophosphate + 5'-Phosphoribosyl-N-formylglycinamide (R06974, EC 6.3.1.21). Catalysed by phosphoribosylglycinamide formyltransferase 2: purT (PY247_18880).
4) 5'-Phosphoribosyl-N-formylglycinamide => 2-(Formamido)-N1-(5'-phosphoribosyl)acetamidine. Reaction R04463.
5) 2-(Formamido)-N1-(5'-phosphoribosyl)acetamidine => Aminoimidazole ribotide. ATP + 2-(Formamido)-N1-(5'-phosphoribosyl)acetamidine <=> ADP + Orthophosphate + Aminoimidazole ribotide (R04208, EC 6.3.3.1). Catalysed by phosphoribosylformylglycinamidine cyclo-ligase: purM (PY247_13045).
6) Aminoimidazole ribotide => 5-Carboxyamino-1-(5-phospho-D-ribosyl)imidazole. Reaction R07404.
7) 5-Carboxyamino-1-(5-phospho-D-ribosyl)imidazole <=> 1-(5-Phospho-D-ribosyl)-5-amino-4-imidazolecarboxylate (R07405, EC 5.4.99.18). Catalysed by 5-(carboxyamino)imidazole ribonucleotide mutase: purE (PY247_05535).
8) 1-(5-Phospho-D-ribosyl)-5-amino-4-imidazolecarboxylate <=> 1-(5'-Phosphoribosyl)-5-amino-4-(N-succinocarboxamide)-imidazole. ATP + 1-(5-Phospho-D-ribosyl)-5-amino-4-imidazolecarboxylate + L-Aspartate <=> ADP + Orthophosphate + 1-(5'-Phosphoribosyl)-5-amino-4-(N-succinocarboxamide)-imidazole (R04591, EC 6.3.2.6). Catalysed by phosphoribosylaminoimidazole-succinocarboxamide synthase: PY247_05965.
9) 1-(5'-Phosphoribosyl)-5-amino-4-(N-succinocarboxamide)-imidazole <=> 1-(5'-Phosphoribosyl)-5-amino-4-imidazolecarboxamide. 1-(5'-Phosphoribosyl)-5-amino-4-(N-succinocarboxamide)-imidazole <=> Fumarate + 1-(5'-Phosphoribosyl)-5-amino-4-imidazolecarboxamide (R04559, EC 4.3.2.2). Catalysed by adenylosuccinate lyase: purB (PY247_20400).
10) 1-(5'-Phosphoribosyl)-5-amino-4-imidazolecarboxamide => 1-(5'-Phosphoribosyl)-5-formamido-4-imidazolecarboxamide. 10-Formyltetrahydrofolate + 1-(5'-Phosphoribosyl)-5-amino-4-imidazolecarboxamide <=> Tetrahydrofolate + 1-(5'-Phosphoribosyl)-5-formamido-4-imidazolecarboxamide (R04560, EC 2.1.2.3). Catalysed by phosphoribosylaminoimidazolecarboxamide formyltransferase / IMP cyclohydrolase: purH (PY247_13455).
11) 1-(5'-Phosphoribosyl)-5-formamido-4-imidazolecarboxamide <=> IMP. IMP + H2O <=> 1-(5'-Phosphoribosyl)-5-formamido-4-imidazolecarboxamide (R01127, EC 3.5.4.10). Catalysed by phosphoribosylaminoimidazolecarboxamide formyltransferase / IMP cyclohydrolase: purH.

Deoxyribonucleotide biosynthesis, ADP/GDP/CDP/UDP => dATP/dGTP/dCTP/dUTP (module M00053, partly present)
1) ADP => dADP. dADP + Thioredoxin disulfide + H2O <=> Thioredoxin + ADP (R02017, EC 1.17.4.1). Catalysed by ribonucleoside-diphosphate reductase beta chain: PY247_09650.
2) dADP <=> dATP. ATP + dADP <=> ADP + dATP (R01137, EC 2.7.4.6). Catalysed by nucleoside-diphosphate kinase: ndk.
3) New starting compound: GDP => dGDP. dGDP + Thioredoxin disulfide + H2O <=> GDP + Thioredoxin (R02019, EC 1.17.4.1). Catalysed by ribonucleoside-diphosphate reductase beta chain: PY247_09650.
4) dGDP <=> dGTP. ATP + dGDP <=> ADP + dGTP (R01857, EC 2.7.4.6). Catalysed by nucleoside-diphosphate kinase: ndk.
5) New starting compound: CDP => dCDP. dCDP + Thioredoxin disulfide + H2O <=> Thioredoxin + CDP (R02024, EC 1.17.4.1). Catalysed by ribonucleoside-diphosphate reductase beta chain: PY247_09650.
6) dCDP => dCTP. ATP + dCDP <=> ADP + dCTP (R02326, EC 2.7.4.6). Catalysed by nucleoside-diphosphate kinase: ndk.
7) New starting compound: UDP => dUDP. dUDP + Thioredoxin disulfide + H2O <=> Thioredoxin + UDP (R02018, EC 1.17.4.1). Catalysed by ribonucleoside-diphosphate reductase beta chain: PY247_09650.
8) dUDP => dUTP. ATP + dUDP <=> ADP + dUTP (R02331, EC 2.7.4.6). Catalysed by nucleoside-diphosphate kinase: ndk.

Purine degradation, xanthine => urea (module M00546, partly present)
1) Xanthine => Urate. Reaction R02103 or R02107.
2) Urate => 5-Hydroxyisourate. Urate + NADH + H+ + Oxygen <=> 5-Hydroxyisourate + NAD+ + H2O (R09514, EC 1.14.13.113). Catalysed by FAD-dependent urate hydroxylase: hpxO (PY247_14070).
3) 5-Hydroxyisourate => 5-Hydroxy-2-oxo-4-ureido-2,5-dihydro-1H-imidazole-5-carboxylate. 5-Hydroxyisourate + H2O <=> 5-Hydroxy-2-oxo-4-ureido-2,5-dihydro-1H-imidazole-5-carboxylate (R06601, EC 3.5.2.17). Catalysed by 5-hydroxyisourate hydrolase: uraH (PY247_00205), uraH (PY247_14050).
4) 5-Hydroxy-2-oxo-4-ureido-2,5-dihydro-1H-imidazole-5-carboxylate => (S)-Allantoin. 5-Hydroxy-2-oxo-4-ureido-2,5-dihydro-1H-imidazole-5-carboxylate <=> (S)-Allantoin + CO2 (R06604, EC 4.1.1.97). Catalysed by 2-oxo-4-hydroxy-4-carboxy-5-ureidoimidazoline decarboxylase: uraD (PY247_14045).
5) (S)-Allantoin <=> Allantoate. Reaction R02425.
6) Allantoate <=> Urea. Allantoate + H2O <=> (S)-Ureidoglycolate + Urea (R02422, EC 3.5.3.4). Catalysed by allantoicase: alc (PY247_14080).

Adenine ribonucleotide biosynthesis, IMP => ADP,ATP (module M00049, partly present)
1) IMP => N6-(1,2-Dicarboxyethyl)-AMP. GTP + IMP + L-Aspartate <=> GDP + Orthophosphate + N6-(1,2-Dicarboxyethyl)-AMP (R01135, EC 6.3.4.4). Catalysed by adenylosuccinate synthase: PY247_13585.
2) N6-(1,2-Dicarboxyethyl)-AMP => AMP. N6-(1,2-Dicarboxyethyl)-AMP <=> Fumarate + AMP (R01083, EC 4.3.2.2). Catalysed by adenylosuccinate lyase: purB.
3) AMP <=> ADP. Reaction R00127 or R00333.
4) ADP <=> ATP. ATP + NDP <=> ADP + Nucleoside triphosphate (R00331, EC 2.7.4.6). Catalysed by nucleoside-diphosphate kinase: ndk.

Guanine ribonucleotide degradation, GMP => Urate (module M00959, partly present)
1) GMP => Guanosine. GMP + H2O <=> Guanosine + Orthophosphate (R01227, EC 3.1.3.5). Catalysed by 5'/3'-nucleotidase: surE (PY247_20345).
2) Guanosine <=> Guanine. Guanosine + Orthophosphate <=> Guanine + alpha-D-Ribose 1-phosphate (R02147, EC 2.4.2.1). Catalysed by purine/pyrimidine-nucleoside phosphorylase: PY247_03445.
3) Guanine => Xanthine. Guanine + H2O <=> Xanthine + Ammonia (R01676, EC 3.5.4.3). Catalysed by guanine deaminase: guaD (PY247_05595), PY247_19400.
4) Xanthine => Urate. Reaction R02103 or R02107.

Further reactions
- IMP => Inosine. IMP + H2O <=> Inosine + Orthophosphate (R01126, EC 3.1.3.5). Catalysed by 5'/3'-nucleotidase: surE.
- AMP => Adenosine. AMP + H2O <=> Adenosine + Orthophosphate (R00183, EC 3.1.3.5). Catalysed by 5'/3'-nucleotidase: surE.
- Inosine <=> Hypoxanthine. Inosine + Orthophosphate <=> Hypoxanthine + alpha-D-Ribose 1-phosphate (R01863, EC 2.4.2.1). Catalysed by purine/pyrimidine-nucleoside phosphorylase: PY247_03445.
- D-Ribose 5-phosphate => 5-Phospho-alpha-D-ribose 1-diphosphate. ATP + D-Ribose 5-phosphate <=> AMP + 5-Phospho-alpha-D-ribose 1-diphosphate (R01049, EC 2.7.6.1). Catalysed by ribose-phosphate pyrophosphokinase: PY247_09565, PY247_10300.
- Adenine => Hypoxanthine. Adenine + H2O <=> Hypoxanthine + Ammonia (R01244, EC 3.5.4.2). Catalysed by adenine deaminase: PY247_13525.
- Hypoxanthine => IMP. IMP + Diphosphate <=> Hypoxanthine + 5-Phospho-alpha-D-ribose 1-diphosphate (R01132, EC 2.4.2.8). Catalysed by hypoxanthine phosphoribosyltransferase: hpt (PY247_05600).
- dAMP <=> Deoxyadenosine. dAMP + H2O <=> Deoxyadenosine + Orthophosphate (R02088, EC 3.1.3.5). Catalysed by 5'/3'-nucleotidase: surE.
- Adenosine <=> Adenine. Adenosine + Orthophosphate <=> Adenine + alpha-D-Ribose 1-phosphate (R01561, EC 2.4.2.1). Catalysed by purine/pyrimidine-nucleoside phosphorylase: PY247_03445.
- Xanthine => Xanthosine 5'-phosphate. Xanthosine 5'-phosphate + Diphosphate <=> Xanthine + 5-Phospho-alpha-D-ribose 1-diphosphate (R02142, EC 2.4.2.22, 2.4.2.8). Catalysed by hypoxanthine phosphoribosyltransferase: hpt; xanthine phosphoribosyltransferase: PY247_02630.
- Xanthosine 5'-phosphate => Xanthosine. Xanthosine 5'-phosphate + H2O <=> Xanthosine + Orthophosphate (R02719, EC 3.1.3.5). Catalysed by 5'/3'-nucleotidase: surE.
- Xanthosine <=> Xanthine. Xanthosine + Orthophosphate <=> Xanthine + alpha-D-Ribose 1-phosphate (R02297, EC 2.4.2.1). Catalysed by purine/pyrimidine-nucleoside phosphorylase: PY247_03445.
- (S)-Allantoin <=> (R)(-)-Allantoin (R03925, EC 5.1.99.3). Catalysed by allantoin racemase: PY247_02190.
- (S)-Ureidoglycolate <=> Urea + Glyoxylate. (S)-Ureidoglycolate <=> Glyoxylate + Urea (R00776, EC 4.3.2.3). Catalysed by ureidoglycolate lyase: PY247_14085.
- P1,P4-Bis(5'-adenosyl)tetraphosphate => ADP. P1,P4-Bis(5'-adenosyl)tetraphosphate + H2O <=> 2 ADP (R00125, EC 3.6.1.41). Catalysed by bis(5'-nucleosyl)-tetraphosphatase (symmetrical): PY247_02360.
- ATP => AMP. ATP + H2O <=> AMP + Diphosphate (R00087, EC 3.6.1.9). Catalysed by nucleoside triphosphate diphosphatase: mazG (PY247_09050).
- ATP => 3',5'-Cyclic AMP. ATP <=> 3',5'-Cyclic AMP + Diphosphate (R00089, EC 4.6.1.1). Catalysed by adenylate cyclase: PY247_19280.
- Guanine => GMP. GMP + Diphosphate <=> Guanine + 5-Phospho-alpha-D-ribose 1-diphosphate (R01229, EC 2.4.2.22, 2.4.2.8). Catalysed by hypoxanthine phosphoribosyltransferase: hpt; xanthine phosphoribosyltransferase: PY247_02630.
- dGTP => dGMP. dGTP + H2O <=> dGMP + Diphosphate (R01855, EC 3.6.1.-). Catalysed by XTP/dITP diphosphohydrolase: rdgB (PY247_08195).
- dGMP <=> Deoxyguanosine. dGMP + H2O <=> Deoxyguanosine + Orthophosphate (R01968, EC 3.1.3.5). Catalysed by 5'/3'-nucleotidase: surE.
- dGMP <=> dGDP. ATP + dGMP <=> ADP + dGDP (R02090, EC 2.7.4.8). Catalysed by guanylate kinase: gmk.
- N6-Succino-2-amino-2'-deoxyadenylate => dZMP. N6-Succino-2-amino-2'-deoxyadenylate <=> dZMP + Fumarate (R12851, EC 4.3.2.2). Catalysed by adenylosuccinate lyase: purB.
- dZMP => dZDP. dZMP + ATP <=> dZDP + ADP (R12852, EC 2.7.4.8). Catalysed by guanylate kinase: gmk.
- dZDP => dZTP. dZDP + ATP <=> dZTP + ADP (R12853, EC 2.7.4.6). Catalysed by nucleoside-diphosphate kinase: ndk.
- GTP => GMP. GTP + H2O <=> GMP + Diphosphate (R00426, EC 3.6.1.9). Catalysed by nucleoside triphosphate diphosphatase: mazG.
- GTP => Guanosine 3'-diphosphate 5'-triphosphate. ATP + GTP <=> AMP + Guanosine 3'-diphosphate 5'-triphosphate (R00429, EC 2.7.6.5). Catalysed by GTP pyrophosphokinase: PY247_09040; GTP diphosphokinase / guanosine-3',5'-bis(diphosphate) 3'-diphosphatase: PY247_07275.
- Guanosine 3',5'-bis(diphosphate) <=> GDP. Guanosine 3',5'-bis(diphosphate) + H2O <=> GDP + Diphosphate (R00336, EC 3.1.7.2). Catalysed by GTP diphosphokinase / guanosine-3',5'-bis(diphosphate) 3'-diphosphatase: PY247_07275.
- GTP => 3',5'-Cyclic GMP. GTP <=> 3',5'-Cyclic GMP + Diphosphate (R00434, EC 4.6.1.1). Catalysed by adenylate cyclase: PY247_19280.
- IDP <=> ITP. ATP + IDP <=> ADP + ITP (R00722, EC 2.7.4.6). Catalysed by nucleoside-diphosphate kinase: ndk.
- ITP => IMP. ITP + H2O <=> IMP + Diphosphate (R00720, EC 3.6.1.66). Catalysed by XTP/dITP diphosphohydrolase: rdgB; nucleoside triphosphate diphosphatase: mazG.
- ADP-ribose => D-Ribose 5-phosphate. ADP-ribose + H2O <=> AMP + D-Ribose 5-phosphate (R01054, EC 3.6.1.13, 3.6.1.-). Catalysed by ADP-ribose diphosphatase: PY247_03775.
- alpha-D-Ribose 1-phosphate <=> D-Ribose 5-phosphate (R01057, EC 5.4.2.2). Catalysed by phosphomannomutase / phosphoglucomutase: PY247_10955.
- XTP => Xanthosine 5'-phosphate. XTP + H2O <=> Xanthosine 5'-phosphate + Diphosphate (R02720, EC 3.6.1.66). Catalysed by XTP/dITP diphosphohydrolase: rdgB.
- dIDP <=> dITP. ATP + dIDP <=> ADP + dITP (R03530, EC 2.7.4.6). Catalysed by nucleoside-diphosphate kinase: ndk.
- dITP => 2'-Deoxyinosine 5'-phosphate. dITP + H2O <=> 2'-Deoxyinosine 5'-phosphate + Diphosphate (R03531, EC 3.6.1.66). Catalysed by XTP/dITP diphosphohydrolase: rdgB.
- 3'-AMP => Adenosine. 3'-AMP + H2O <=> Adenosine + Orthophosphate (R01562, EC 3.1.3.6). Catalysed by 5'/3'-nucleotidase: surE.
- Guanosine 3'-phosphate => Guanosine. Guanosine 3'-phosphate + H2O <=> Guanosine + Orthophosphate (R02148, EC 3.1.3.6). Catalysed by 5'/3'-nucleotidase: surE.
- Sulfate => Adenylyl sulfate. ATP + Sulfate <=> Diphosphate + Adenylyl sulfate (R00529, EC 2.7.7.4). Catalysed by sulfate adenylyltransferase subunit 1: cysN (PY247_20985); sulfate adenylyltransferase subunit 2: cysD (PY247_20990).

Modules complete in this genome
- Guanine ribonucleotide biosynthesis, IMP => GDP,GTP (M00050)
- PRPP biosynthesis, ribose-5P => PRPP (M00005)
